A KEGG organism pathway
Organism: Lynx rufus (bobcat) (Eukaryotes > Animals > Mammals > Carnivora)
Projected from a reference pathway through KEGG orthologs, so not all of it need apply to this organism.

Interactions and regulation (reference wiring, genes placed by orthology)
Key: -> activation, -| inhibition, => induced expression, =| repressed expression, --- binding, -+- dissociation, ..> indirect effect, -/- lost interaction, ... state change.
NGF -> NTRK1; NGFR (binding/association)
NTRK1 -> KIDINS220; SH2B2; SH2B1; SHC1 group (SHC1, SHC2, SHC3, SHC4); IRS1 (phosphorylation)
NTRK1 -> FRS2; PLCG1/PLCG2
NTRK1 --- GRB2; ABL1; MATK
FRS2 --- CRK/CRKL
CRK/CRKL --- RAPGEF1
RAPGEF1 -> RAP1A/RAP1B
RAP1A/RAP1B -> BRAF
BRAF -> MAP2K1/MAP2K2
MAP2K1/MAP2K2 -> MAPK3/MAPK1 (phosphorylation)
MAPK3/MAPK1 -> RPS6KA6 group (RPS6KA6, RPS6KA3, RPS6KA1, RPS6KA2); RPS6KA5 (phosphorylation)
MAPK3/MAPK1 -| HRAS/KRAS/NRAS (phosphorylation)
HRAS/KRAS/NRAS -> RAF1/BRAF; PIK3R3 group (PIK3R3, PIK3R1, PIK3R2, PIK3CD, PIK3CB, PIK3CA)
HRAS/KRAS/NRAS -> MAP3K3 (indirect effect)
HRAS/KRAS/NRAS -> MAPK12 group (MAPK12, MAPK11, MAPK14, MAPK13) (phosphorylation, indirect effect)
MAP3K3 -> MAP2K5 (phosphorylation)
MAP2K5 -> MAPK7 (phosphorylation)
MAPK7 -> RPS6KA6 group (phosphorylation)
RPS6KA6 group -> ATF4 (phosphorylation)
RPS6KA6 group -| HRAS/KRAS/NRAS (phosphorylation)
ATF4 => BCL2
RAF1/BRAF -> MAP2K1/MAP2K2 (phosphorylation)
MAPK12 group -> MAPKAPK2 (phosphorylation)
MAPKAPK2 -> ATF4
PIK3R3 group -> AKT3/AKT2/AKT1; PDPK1 via Phosphatidylinositol-3,4,5-trisphosphate
PDPK1 -> AKT3/AKT2/AKT1
AKT3/AKT2/AKT1 -> NFKBIB/NFKBIA/NFKBIE (phosphorylation, indirect effect)
AKT3/AKT2/AKT1 -| FOXO3; BAD; GSK3B (phosphorylation)
FOXO3 => FASLG
NFKBIB/NFKBIA/NFKBIE -+- NFKB1/RELA
RPS6KA5 -> ATF4 (phosphorylation)
KIDINS220 --- CRK/CRKL
SH2B1 --- GRB2
GRB2 --- SOS1/SOS2; PTPN11/124514429 [PTPN11]
PTPN11/124514429 [PTPN11] --- PIK3R3 group
SOS1/SOS2 -> HRAS/KRAS/NRAS
SH2B2 --- GRB2
IRS1 -> PIK3R3 group
SHC1 group --- GAB1; GRB2
GAB1 --- PIK3R3 group
PLCG1/PLCG2 -> PRKCD via Diacylglycerol
PLCG1/PLCG2 -> CALM2 group (CALM2, CALML4, CALM3, CALM1, CALML6, 124502502 [CALM], 124502628 [CALM]) via Calcium cation
CALM2 group -> CAMK2G group (CAMK2G, CAMK2D, CAMK2A, CAMK2B, CAMK4)
CAMK2G group -> ATF4 (indirect effect)
PRKCD -> MAP2K1/MAP2K2
NGFR --- ARHGDIA/ARHGDIG; PRDM4; MAGED1; TRAF6; ZNF274; RIPK2; IRAK1 group (IRAK1, IRAK2, IRAK3, IRAK4); SORT1
NGFR -| RHOA
NGFR -> CDC42/124519312 [CDC42]; RAC1; BEX3
NGFR -| PIK3R3 group via N-Acylsphingosine
ARHGDIA/ARHGDIG -> RHOA
TRAF6 ubiquitinates ZNF274
TRAF6 -> MAPK8/MAPK9/MAPK10
MAPK8/MAPK9/MAPK10 -> JUN; TP53
TP53 -> BAX
BEX3 --- YWHAE/124501900 [YWHAE]
RAC1 -> MAP3K1; MAP3K5
MAP3K5 -> MAP2K7
MAP2K7 -> MAPK8/MAPK9/MAPK10
MAP3K1 -> MAP2K7
CDC42/124519312 [CDC42] -> MAP3K1; MAP3K5
BDNF -> NTRK2; NGFR (binding/association)
NTRK2 -> SH2B2; SH2B1; SHC1 group; IRS1 (phosphorylation)
NTRK2 --- GRB2; ABL1; MATK
NTRK2 -> PLCG1/PLCG2
NTF4 -> NTRK2; NGFR (binding/association)
NTF3 -> NTRK1; NTRK2; NTRK3; NGFR (binding/association)
NTRK3 -> SH2B2; SH2B1; SHC1 group; IRS1 (phosphorylation)
NTRK3 --- GRB2; ABL1; MATK
NTRK3 -> PLCG1/PLCG2
TP73 -| TP53
the complex of IRAK1 group + TRAF6 -> IKBKB (indirect effect)
IKBKB phosphorylates NFKBIB/NFKBIA/NFKBIE

Genes
PIK3CD (124514827): phosphatidylinositol-4,5-bisphosphate 3-kinase catalytic subunit alpha/beta/delta [K00922; EC 2.7.1.153]
PIK3CB (124525968): phosphatidylinositol-4,5-bisphosphate 3-kinase catalytic subunit alpha/beta/delta [K00922; EC 2.7.1.153]
PIK3CA (124527077): phosphatidylinositol-4,5-bisphosphate 3-kinase catalytic subunit alpha/beta/delta [K00922; EC 2.7.1.153]
PLCG1 (124503060): phosphatidylinositol phospholipase C, gamma-1 [K01116; EC 3.1.4.11]
BAD (124505120): Bcl-2-antagonist of cell death [K02158]
BAX (124510927): apoptosis regulator BAX [K02159]
BCL2 (124517105): apoptosis regulator Bcl-2 [K02161]
124502502: calmodulin-like protein 3 [K02183]
124502628: calmodulin-like [K02183]
CALM2 (124503379): calmodulin-1 [K02183]
CALML4 (124508455): LOW QUALITY PROTEIN: calmodulin-like protein 4 [K02183]
CALM3 (124510996): calmodulin-1 [K02183]
CALM1 (124512578): calmodulin-1 [K02183]
CALML6 (124514424): LOW QUALITY PROTEIN: calmodulin-like protein 6 [K02183]
NFKB1 (124520800): nuclear factor NF-kappa-B p105 subunit [K02580]
NFKBIB (124511146): NF-kappa-B inhibitor beta [K02581]
NGF (124516475): nerve growth factor, beta [K02582]
NGFR (124512810): tumor necrosis factor receptor superfamily member 16 [K02583]
PIK3R3 (124514527): phosphoinositide-3-kinase regulatory subunit alpha/beta/delta [K02649]
PIK3R1 (124517840): phosphoinositide-3-kinase regulatory subunit alpha/beta/delta [K02649]
PIK3R2 (124523730): phosphoinositide-3-kinase regulatory subunit alpha/beta/delta [K02649]
HRAS (124527565): GTPase HRas [K02833]
GSK3B (124526728): glycogen synthase kinase-3 beta isoform X1 [K03083; EC 2.7.11.26]
SOS1 (124504040): son of sevenless [K03099]
SOS2 (124512209): son of sevenless [K03099]
TRAF6 (124505383): TNF receptor-associated factor 6 [K03175; EC 2.3.2.27]
NTRK1 (124521817): high affinity nerve growth factor receptor isoform X1 [K03176; EC 2.7.10.1]
RAP1A (124516472): Ras-related protein Rap-1A [K04353]
BDNF (124504727): brain-derived neurotrophic factor [K04355]
NTF3 (124502578): neurotrophin 3 [K04356]
NTRK2 (124525122): BDNF/NT-3 growth factors receptor isoform X1 [K04360; EC 2.7.10.1]
GRB2 (124513422): growth factor receptor-bound protein 2 [K04364]
BRAF (124524722): serine/threonine-protein kinase B-raf isoform X1 [K04365; EC 2.7.11.1]
RAF1 (124523760): RAF proto-oncogene serine/threonine-protein kinase isoform X1 [K04366; EC 2.7.11.1]
MAP2K1 (124508471): dual specificity mitogen-activated protein kinase kinase 1 [K04368; EC 2.7.12.2]
MAP2K2 (124524782): dual specificity mitogen-activated protein kinase kinase 2 isoform X1 [K04369; EC 2.7.12.2]
MAPK3 (124517731): mitogen-activated protein kinase 3 isoform X1 [K04371; EC 2.7.11.24]
MAPK1 (124519861): mitogen-activated protein kinase 1 [K04371; EC 2.7.11.24]
RPS6KA6 (124509118): ribosomal protein S6 kinase alpha-6 [K04373; EC 2.7.11.1]
RPS6KA3 (124509405): ribosomal protein S6 kinase alpha-3 isoform X1 [K04373; EC 2.7.11.1]
RPS6KA1 (124516522): ribosomal protein S6 kinase alpha-1 isoform X1 [K04373; EC 2.7.11.1]
RPS6KA2 (124521992): ribosomal protein S6 kinase alpha-2 isoform X1 [K04373; EC 2.7.11.1]
ATF4 (124502100): cyclic AMP-dependent transcription factor ATF-4 [K04374]
FASLG (124510216): tumor necrosis factor ligand superfamily member 6 [K04389]
RAC1 (124519305): Ras-related C3 botulinum toxin substrate 1 [K04392]
CDC42 (124514573): cell division control protein 42 homolog [K04393]
124519312: cell division control protein 42 homolog [K04393]
MAP3K1 (124517338): mitogen-activated protein kinase kinase kinase 1 isoform X1 [K04416; EC 2.7.11.25]
MAP3K3 (124513542): mitogen-activated protein kinase kinase kinase 3 isoform X1 [K04421; EC 2.7.11.25]
MAP3K5 (124528854): mitogen-activated protein kinase kinase kinase 5 isoform X1 [K04426; EC 2.7.11.25]
MAP2K7 (124523965): dual specificity mitogen-activated protein kinase kinase 7 isoform X1 [K04431; EC 2.7.12.2]
CRK (124512970): C-crk adapter molecule crk [K04438]
CRKL (124519825): C-crk adapter molecule crk [K04438]
MAPK8 (124506951): mitogen-activated protein kinase 8 isoform X1 [K04440; EC 2.7.11.24]
MAPK9 (124514653): mitogen-activated protein kinase 9 isoform X1 [K04440; EC 2.7.11.24]
MAPK10 (124520648): mitogen-activated protein kinase 10 isoform X1 [K04440; EC 2.7.11.24]
MAPK12 (124501588): mitogen-activated protein kinase 12 [K04441; EC 2.7.11.24]
MAPK11 (124502315): mitogen-activated protein kinase 11 isoform X1 [K04441; EC 2.7.11.24]
MAPK14 (124528014): mitogen-activated protein kinase 14 isoform X1 [K04441; EC 2.7.11.24]
MAPK13 (124528088): mitogen-activated protein kinase 13 isoform X1 [K04441; EC 2.7.11.24]
MAPKAPK2 (124510055): MAP kinase-activated protein kinase 2 isoform X1 [K04443; EC 2.7.11.1]
RPS6KA5 (124512574): ribosomal protein S6 kinase alpha-5 isoform X1 [K04445; EC 2.7.11.1]
JUN (124516273): transcription factor AP-1 [K04448]
TP53 (124519563): cellular tumor antigen p53 isoform X1 [K04451]
AKT3 (124510270): RAC-gamma serine/threonine-protein kinase isoform X1 [K04456; EC 2.7.11.1]
AKT2 (124511119): RAC-beta serine/threonine-protein kinase [K04456; EC 2.7.11.1]
AKT1 (124512474): RAC-alpha serine/threonine-protein kinase [K04456; EC 2.7.11.1]
MAP2K5 (124508459): dual specificity mitogen-activated protein kinase kinase 5 isoform X1 [K04463; EC 2.7.12.2]
MAPK7 (124519580): mitogen-activated protein kinase 7 [K04464; EC 2.7.11.24]
PSEN1 (124512055): presenilin-1 isoform X1 [K04505; EC 3.4.23.-]
RHOA (124523904): Ras homolog gene family, member A [K04513]
CAMK2G (124506916): calcium/calmodulin-dependent protein kinase type II subunit gamma isoform X1 [K04515; EC 2.7.11.17]
CAMK2D (124520612): calcium/calmodulin-dependent protein kinase type II subunit delta isoform X1 [K04515; EC 2.7.11.17]
CAMK2A (124521364): calcium/calmodulin-dependent protein kinase type II subunit alpha-like [K04515; EC 2.7.11.17]
CAMK2B (124524655): calcium/calmodulin-dependent protein kinase type II subunit beta [K04515; EC 2.7.11.17]
PSEN2 (124510287): presenilin 2 [K04522; EC 3.4.23.-]
IRAK1 (124525860): interleukin-1 receptor-associated kinase 1-like isoform X1 [K04730; EC 2.7.11.1]
IRAK2 (124523766): interleukin-1 receptor-associated kinase-like 2 isoform X1 [K04731; EC 2.7.11.1]
IRAK3 (124502530): interleukin-1 receptor-associated kinase 3-like [K04732; EC 2.7.11.1]
IRAK4 (124501320): interleukin-1 receptor-associated kinase 4 isoform X1 [K04733; EC 2.7.11.1]
NFKBIA (124508912): NF-kappa-B inhibitor alpha [K04734]
RELA (124504954): transcription factor p65 [K04735]
NTRK3 (124517372): NT-3 growth factor receptor isoform X1 [K05101; EC 2.7.10.1]
PLCG2 (124511524): phosphatidylinositol phospholipase C, gamma-2 [K05859; EC 3.1.4.11]
CAMK4 (124519754): calcium/calmodulin-dependent protein kinase type IV [K05869; EC 2.7.11.17]
NFKBIE (124528719): NF-kappa-B inhibitor epsilon [K05872]
PRKCD (124523091): protein kinase C delta type [K06068; EC 2.7.11.13]
PDPK1 (124517688): 3-phosphoinositide-dependent protein kinase 1 [K06276; EC 2.7.11.1]
RAPGEF1 (124525635): Rap guanine nucleotide exchange factor 1 [K06277]
SHC1 (124521760): SHC-transforming protein 1 [K06279]
ABL1 (124525633): tyrosine-protein kinase ABL1 [K06619; EC 2.7.10.2]
124501900: 14-3-3 protein epsilon-like [K06630]
YWHAE (124512972): 14-3-3 protein epsilon isoform X1 [K06630]
SH2B2 (124519198): SH2B adapter protein 2 [K07193]
IKBKB (124521298): inhibitor of nuclear factor kappa-B kinase subunit beta isoform X1 [K07209; EC 2.7.11.10]
124514429: tyrosine-protein phosphatase non-receptor type 11 [K07293; EC 3.1.3.48]
PTPN11 (124518188): tyrosine-protein phosphatase non-receptor type 11 [K07293; EC 3.1.3.48]
KRAS (124502703): GTPase KRas [K07827]
NRAS (124516245): GTPase NRas [K07828]
RAP1B (124502483): Ras-related protein Rap-1B [K07836]
RIPK2 (124519021): receptor-interacting serine/threonine-protein kinase 2 isoform X1 [K08846; EC 2.7.11.1]
MATK (124524606): megakaryocyte-associated tyrosine-protein kinase isoform X1 [K08888; EC 2.7.10.2]
FOXO3 (124528598): forkhead box protein O3 [K09408]
GAB1 (124520705): GRB2-associated-binding protein 1 isoform X1 [K09593]
TP73 (124514925): tumor protein p73 [K10148]
SORT1 (124516554): sortilin [K12388]
NTF4 (124511101): neurotrophin 4 [K12457]
ZNF274 (124522776): zinc finger protein 274 [K12458]
SH2B1 (124517691): SH2B adapter protein 1 isoform X1 [K12459]
KIDINS220 (124503720): ankyrin repeat-rich membrane spanning protein [K12460]
FRS2 (124501024): fibroblast growth factor receptor substrate 2 [K12461]
ARHGDIA (124522503): rho GDP-dissociation inhibitor 1 [K12462]
ARHGDIG (124525599): rho GDP-dissociation inhibitor 3 [K12462]
PRDM4 (124502063): PR domain zinc finger protein 4 [K12463; EC 2.1.1.-]
MAGED1 (124500929): melanoma-associated antigen D1 [K12464]
BEX3 (124509301): protein BEX3 [K12465]
IRS1 (124516592): insulin receptor substrate 1 [K16172]
SHC2 (124527699): SHC-transforming protein 2 [K17447]
SHC3 (124524856): SHC-transforming protein 3 [K17448]
SHC4 (124508608): SHC-transforming protein 4 [K17449]

The pathway described above: Neurotrophin signaling pathway - Lynx rufus (bobcat)
KEGG pathway lruf04722
Class: Organismal Systems > Nervous system
